DTDP-L-rhamnose biosynthesis in Kordia antarctica

Class: Carbohydrate biosynthesis. Proteins placed by automatic annotation (unreviewed entries).

Member: dTDP-4-dehydrorhamnose 3,5-epimerase (EC 5.1.3.13). Genes: rfbC (IMCC3317_28580, A0A7L4ZM20)
  dTDP-4-dehydro-6-deoxy-alpha-D-glucose = dTDP-4-dehydro-beta-L-rhamnose [RHEA:16969]
Member: dTDP-4-dehydrorhamnose reductase (EC 1.1.1.133). Genes: IMCC3317_13410 (A0A7L4ZHH6), rmlD (IMCC3317_28570, A0A7L4ZL83)
  dTDP-beta-L-rhamnose + NADP(+) = dTDP-4-dehydro-beta-L-rhamnose + NADPH + H(+) [RHEA:21796]
